Pathways of neurodegeneration - multiple diseases - Trichosurus vulpecula (common brushtail) (part 1 of 2)
KEGG pathway tvp05022
Organism: Trichosurus vulpecula (common brushtail) (Eukaryotes > Animals > Mammals > other Metatheria)
Projected from a reference pathway through KEGG orthologs, so not all of it need apply to this organism.
Class: Human Diseases > Neurodegenerative disease

Interactions and regulation (reference wiring, genes placed by orthology)
Protein binds RPS27A group (RPS27A, 118838568 [RP-L40e], 118844844 [RP-L40e], 118846974 [RP-L40e], 118852356 [RP-L40e], 118830031 [RP-S27Ae], 118843209 [RP-S27Ae], 118846175 [RP-S27Ae]).
PRNP inhibits the complex of PSMA6 group (PSMA6, PSMA2, PSMA4, PSMA8, PSMA7, PSMA5, PSMA1, PSMA3, PSMB7, PSMB3, PSMB4, 118853664 [PSMA1], 118836932 [PSMB7], 118830963 [PSMB3], 118828009 [PSMB5], 118845852 [PSMB4]) + PSMC2 group (PSMC2, PSMC1, PSMC4, PSMC6, PSMC3, PSMC5, PSMD2, PSMD1, PSMD3, PSMD9, PSMD12, PSMD11, PSMD6, PSMD7, PSMD13, PSMD14, PSMD8, ADRM1, SEM1, 118837977 [PSMC6], 118852076 [PSMD4], 118833449 [PSMD14], 118843341 [PSMD8]).
SOD1 inhibits the complex of PSMA6 group + PSMC2 group.
Amyloid beta protein 40/Amyloid beta protein 42 inhibits the complex of PSMA6 group + PSMC2 group.
HTT inhibits the complex of PSMA6 group + PSMC2 group.
TARDBP indirectly activates PSMA6 group.
Amyloid beta protein 40/Amyloid beta protein 42 activates CHRM1/CHRM3/CHRM5 and GRIN1 group (GRIN1, GRIN2A, GRIN2B, GRIN2C, GRIN2D).
Amyloid beta protein 40/Amyloid beta protein 42 indirectly activates GRM5.
CHRM1/CHRM3/CHRM5 activates GNAQ.
GNAQ activates PLCB2 group (PLCB2, PLCB1, PLCB4, PLCB3, PLCG1).
PLCB2 group activates Diacylglycerol and D-myo-Inositol 1,4,5-trisphosphate.
Diacylglycerol activates PRKCA/PRKCB/PRKCG.
PRKCA/PRKCB/PRKCG inhibits TRPC3.
D-myo-Inositol 1,4,5-trisphosphate activates ITPR1/ITPR2/ITPR3.
GRM5 activates GNAQ.
Acetylcholine activates CHRM1/CHRM3/CHRM5.
SPTBN2 inhibits GRM1 by phosphorylation.
GRM1 activates GNAQ.
UBE2L3/UBE2L6/118829889 [UBE2L3] binds RPS27A group.
PRNP indirectly activates GRIN1 group.
PSEN1/PSEN2 activates ITPR1/ITPR2/ITPR3 and RYR1/RYR2/RYR3.
VAPB inhibits ATF6.
ATF6 induces expression of DDIT3, HSPA5 and XBP1.
UBA1/UBA7 binds RPS27A group.
L-Glutamate activates GRM5, GRIN1 group and GRIA1 group (GRIA1, GRIA2, GRIA3, GRIA4).
PDYN activates GRIN1 group.
HTT has lost its interaction with DLG4.
DLG4 activates GRIN1 group.
PRKN activates PLCB2 group.
HTT activates ITPR1/ITPR2/ITPR3.
ATXN2L/ATXN2/ATXN3 activates ITPR1/ITPR2/ITPR3.
Calcium cation activates CALM1 group (CALM1, CALML4, CALML6, CALM3, CALM2, 118831351 [CALM], 118834006 [CALM], 118840414 [CALM], 118843074 [CALM], 118850235 [CALM], 118850478 [CALM]).
CALM1 group activates PPP3CB group (PPP3CB, PPP3CC, PPP3CA, PPP3R1).
PPP3CB group activates BAD by dephosphorylation.
SOD1 inhibits HSPA5.
HSPA5 inhibits ATF6, ERN1 and EIF2AK3.
ERN1 activates XBP1 and TRAF2.
TRAF2 activates MAP3K5.
MAP3K5 activates MAP2K7.
MAP2K7 activates MAPK8/MAPK9/MAPK10 by phosphorylation.
XBP1 induces expression of DDIT3.
EIF2AK3 activates EIF2S1.
EIF2S1 activates ATF4.
ATF4 induces expression of DDIT3.
Amyloid beta protein 40/Amyloid beta protein 42 activates CACNA1B group (CACNA1B, CACNA1C, CACNA1D, CACNA1S), 118828734 [CHRNA7] and FAS.
FAS activates FADD.
FADD activates CASP8.
CASP8 activates BID.
BID activates BAX and BAK1.
PRNP inhibits CACNA1B group.
HTT inhibits STX1A.
STX1A inhibits CACNA1B group.
PRNP inhibits HSPA5.
HTT activates MAP3K10.
MAP3K10 activates MAP2K7 by phosphorylation.
Rotenone inhibits ND1 group (ND1, ND2, ND3, ND4, ND4L, ND5, ND6, NDUFV1, NDUFV2, NDUFV3, NDUFA2, COXFA4L2, COXFA4, NDUFA5, NDUFA6, NDUFA8, NDUFA9, NDUFA10, NDUFAB1, NDUFA11, NDUFA12, NDUFA13, NDUFB3, NDUFB4, NDUFB6, NDUFB8, NDUFB9, NDUFB10, NDUFB11, NDUFS1, NDUFS2, NDUFS3, NDUFS4, NDUFS5, NDUFS7, NDUFS8, NDUFC1, 118857234 [NDUFV2], 118850093 [NDUFA2], 118837312 [NDUFA4], 118853602 [NDUFA5], 118830234 [NDUFA6], 118856376 [NDUFA7], 118846359 [NDUFB1], 118838773 [NDUFB5], 118831775 [NDUFB8], 118847342 [NDUFB11]).
FASLG activates FAS.
1-Methyl-4-phenylpyridinium inhibits ND1 group.
PINK1 inhibits ND1 group.
TARDBP inhibits ND1 group.
HTT has lost its interaction with the complex of HIP1 + IFT57 + CASP8.
The complex of HIP1 + IFT57 + CASP8 activates CASP3/118853360 [CASP3].
Maneb inhibits CYTB group (CYTB, 118831202 [QCR1], 118834032 [QCR2], 118843545 [QCR8], 118831410 [QCR9]).
SOD1 inhibits VDAC1 and TOMM40/TOMM40L.
SOD1 indirectly activates Superoxide/Hydrogen peroxide.
Amyloid beta protein 40/Amyloid beta protein 42 inhibits COX3 group (COX3, COX1, 118853668 [COX4], 118827856 [COX6C], 118857788 [COX7A], 118839086 [COX7C]).
HTT inhibits SDHA group (SDHA, SDHB, SDHC, SDHD) and CYTB group.
BCL2 inhibits VDAC1.
APAF1 activates CASP9.
CASP9 activates CASP3/118853360 [CASP3].
PINK1 has lost its interaction with PRKN.
PRKN has lost its interaction with MFN1/MFN2.
Amyloid beta protein 40/Amyloid beta protein 42 inhibits HSD17B10.
HSD17B10 activates VDAC1 group (VDAC1, SLC25A6, SLC25A31, SLC25A4, PPIF, VDAC2, VDAC3, 118840413 [SLC25A4S], 118856998 [SLC25A4S], 118835581 [VDAC3]).
PARK7 has lost its interaction with BCL2L1.
BCL2L1 has lost its interaction with BAX.
PRKN has lost its interaction with BAX.
TNF activates TNFRSF1A/118839926 [TNFRSF1B].
TNFRSF1A/118839926 [TNFRSF1B] activates DAXX.
DAXX activates MAP3K5.
MAP3K5 activates MAP2K3 and MAP2K6 by phosphorylation.
MAP2K3 activates MAPK11 group (MAPK11, MAPK12, MAPK14, MAPK13) by phosphorylation.
MAP2K6 activates MAPK11 group by phosphorylation.
OPTN has lost its interaction with MAP1LC3B/MAP1LC3A/MAP1LC3C.
NEFL inhibits KIF5C group (KIF5C, KIF5B, KIF5A, KLC3, KLC1, KLC2, KLC4).
The complex of TBK1 + TANK activates SMCR8 by phosphorylation.
The complex of TBK1 + TANK has lost its interaction with SQSTM1/118846849 [SQSTM1].
SQSTM1/118846849 [SQSTM1] has lost its interaction with MAP1LC3B/MAP1LC3A/MAP1LC3C.
RAB1A has lost its interaction with C9orf72.
C9orf72 has lost its interaction with the complex of ULK1/ULK2/118833034 [ULK2] + ATG13/118828019 [ATG13] + ATG101.
The complex of ULK1/ULK2/118833034 [ULK2] + ATG13/118828019 [ATG13] + ATG101 activates the complex of BECN1 + PIK3R4 by phosphorylation.
AMBRA1 activates BECN1 by phosphorylation.
HTT inhibits BECN1.
ATXN3 has lost its interaction with BECN1.
ALS2 has lost its interaction with RAB5A.
ALS2 binds RAC1/118857595 [RAC1].
PSEN1 activates GSK3B.
GSK3B inhibits KIF5C group by phosphorylation.
NEFM inhibits KIF5C group.
NEFH inhibits KIF5C group.
MTOR inhibits ULK1/ULK2/118833034 [ULK2].
ATG101 activates RB1CC1 by phosphorylation.
The complex of BECN1 + PIK3R4 + NRBF2/118844429 [NRBF2] + PIK3C3 + ATG14 activates 1-Phosphatidyl-1D-myo-inositol 3-phosphate.
1-Phosphatidyl-1D-myo-inositol 3-phosphate activates WIPI2/WIPI1 and ZFYVE1.
ATG2B/ATG2A binds WIPI2/WIPI1.
Calcium cation activates PPP3CB group and CAPN1/CAPN2.
CAPN1/CAPN2 activates CDK5R1.
PPP3CB group activates GSK3B.
GSK3B activates MAPT by phosphorylation.
MAPT inhibits 118846214 [TUBA] group (118846214 [TUBA], 118846251 [TUBA], 118848428 [TUBA], 118852010 [TUBA]) and TUBB2B group (TUBB2B, TUBB4B, TUBB3, TUBB1, TUBB6, TUBB4A, TUBB, 118829841 [TUBB], 118837789 [TUBB], 118850031 [TUBB], 118853228 [TUBB]).
CALM1 group activates CAMK2G group (CAMK2G, CAMK2B, CAMK2A, CAMK2D).
CAMK2G group activates MAPT by phosphorylation.
CDK5R1 activates MAPT by phosphorylation.
PRNP activates GSK3B and CSNK2A1/CSNK2A2.
CSNK2A1/CSNK2A2 inhibits KIF5C group by phosphorylation.
HTT activates MAPK8/MAPK9/MAPK10.
MAPK8/MAPK9/MAPK10 inhibits KIF5C group by phosphorylation.
FZD7 group (FZD7, FZD1, FZD2, FZD3, FZD4, FZD5, FZD8, FZD6, FZD10, FZD9) activates DVL1/DVL3/DVL2.
DVL1/DVL3/DVL2 inhibits GSK3B.
GSK3B inhibits CTNNB1 by phosphorylation.
CDK5 activates MAPT by phosphorylation.
SOD1 inhibits DNAH1 group (DNAH1, DNAH12, DNAH7, DNAH5, DNAH6, DNAH14, DNAH9, DNAH17, DNAH11, DNAH10, DNAH3, DNAH8, DNAH2, DNAI2, DNAL1, DNAL4, 118832130 [DNAI1], 118840324 [DNAI1]).
Amyloid beta protein 40/Amyloid beta protein 42 activates AGER.
Amyloid beta protein 40/Amyloid beta protein 42 indirectly activates DKK1/DKK4/DKK2.
DKK1/DKK4/DKK2 inhibits WNT1 group (WNT1, WNT2, WNT2B, WNT4, WNT5A, WNT5B, WNT6, WNT7A, WNT7B, WNT9A, WNT9B, WNT10A, WNT10B, WNT11, WNT16).
WNT1 group activates the complex of LRP6/LRP5 + FZD7 group.
AGER activates HRAS group (HRAS, NRAS, 118851647 [HRAS], 118830561 [KRAS], 118833361 [KRAS]) and NOX1/CYBB/NOX4.
NOX1/CYBB/NOX4 activates Superoxide.
Superoxide activates RELA/NFKB1.
RELA/NFKB1 induces expression of NOS2, PTGS2, TNF, IL6, IL1A/IL1B and CSF1.
HRAS group activates ARAF/BRAF/RAF1.
ARAF/BRAF/RAF1 activates MAP2K1/MAP2K2 by phosphorylation.
MAP2K1/MAP2K2 activates MAPK3/MAPK1 by phosphorylation.
[Protein]-N(epsilon)-(carboxymethyl)lysine/[Protein]-N(epsilon)-(carboxyethyl)lysine/[Protein]-pyrraline activates AGER.

Genes
WNT2 (118851717): wingless-type MMTV integration site family, member 2 [K00182]
WNT2B (118856739): wingless-type MMTV integration site family, member 2 [K00182]
SDHA (118846489): succinate dehydrogenase (ubiquinone) flavoprotein subunit [K00234; EC 1.3.5.1]
SDHB (118838936): succinate dehydrogenase (ubiquinone) iron-sulfur subunit [K00235; EC 1.3.5.1]
SDHC (118857134): succinate dehydrogenase (ubiquinone) cytochrome b560 subunit [K00236]
SDHD (118837806): succinate dehydrogenase (ubiquinone) membrane anchor subunit [K00237]
WNT4 (118835426): wingless-type MMTV integration site family, member 4 [K00408]
CYTB (803536): ubiquinol-cytochrome c reductase cytochrome b subunit [K00412]
118831202: ubiquinol-cytochrome c reductase core subunit 1 [K00414]
118834032: ubiquinol-cytochrome c reductase core subunit 2 [K00415]
118843545: cytochrome b-c1 complex subunit 8 [K00418]
118831410: ubiquinol-cytochrome c reductase subunit 9 [K00419]
GPX2 (118827982): glutathione peroxidase [K00432; EC 1.11.1.9]
GPX8 (118828584): glutathione peroxidase [K00432; EC 1.11.1.9]
GPX1 (118832353): glutathione peroxidase [K00432; EC 1.11.1.9]
GPX3 (118841147): glutathione peroxidase [K00432; EC 1.11.1.9]
GPX7 (118848590): glutathione peroxidase [K00432; EC 1.11.1.9]
WNT5A (118831581): wingless-type MMTV integration site family, member 5 [K00444]
WNT5B (118852083): wingless-type MMTV integration site family, member 5 [K00444]
WNT6 (118845462): wingless-type MMTV integration site family, member 6 [K00445]
WNT7A (118831618): wingless-type MMTV integration site family, member 7 [K00572]
WNT7B (118849996): wingless-type MMTV integration site family, member 7 [K00572]
PIK3C3 (118857205): phosphatidylinositol 3-kinase [K00914; EC 2.7.1.137]
WNT9A (118830715): wingless-type MMTV integration site family, member 9 [K01064]
WNT9B (118849202): wingless-type MMTV integration site family, member 9 [K01064]
PLCG1 (118840765): phosphatidylinositol phospholipase C, gamma-1 [K01116; EC 3.1.4.11]
WNT10A (118849183): wingless-type MMTV integration site family, member 10 [K01357]
WNT10B (118851886): wingless-type MMTV integration site family, member 10 [K01357]
CAPN1 (118853516): calpain-1 [K01367; EC 3.4.22.52]
WNT11 (118839703): wingless-type MMTV integration site family, member 11 [K01384]
WNT16 (118852247): wingless-type MMTV integration site family, member 16 [K01558]
APAF1 (118852280): apoptotic protease-activating factor [K02084]
APC2 (118827958): (RefSeq) adenomatous polyposis coli protein 2 [K02085]
APC (118833594): (RefSeq) adenomatous polyposis coli protein [K02085]
CDK5 (118849491): cyclin-dependent kinase 5 [K02090; EC 2.7.11.22]
CTNNB1 (118850041): catenin beta 1 [K02105]
ATP8 (803534): F-type H+-transporting ATPase subunit 8 [K02125]
ATP6 (803537): F-type H+-transporting ATPase subunit a [K02126]
ATP5PB (118855872): F-type H+-transporting ATPase subunit b [K02127]
ATP5MC3 (118837821): ATP synthase F(0) complex subunit C3, mitochondrial [K02128]
118843883: ATP synthase F(0) complex subunit C2, mitochondrial-like [K02128]
ATP5MC1 (118845447): ATP synthase F(0) complex subunit C1, mitochondrial [K02128]
118848320: ATP synthase F(0) complex subunit C2, mitochondrial-like [K02128]
118834075: F-type H+-transporting ATPase subunit 6 [K02131]
ATP5PF (118840429): F-type H+-transporting ATPase subunit 6 [K02131]
ATP5F1A (118850108): F-type H+-transporting ATPase subunit alpha [K02132]
118853556: F-type H+-transporting ATPase subunit alpha [K02132]
ATP5F1B (118850426): F-type H+-transporting ATPase subunit beta [K02133; EC 7.1.2.2]
ATP5F1E (118841122): F-type H+-transporting ATPase subunit epsilon [K02135]
118853554: F-type H+-transporting ATPase subunit epsilon [K02135]
ATP5F1C (118850595): F-type H+-transporting ATPase subunit gamma [K02136]
118838256: F-type H+-transporting ATPase subunit O [K02137]
ATP5PO (118839380): F-type H+-transporting ATPase subunit O [K02137]
118831468: ATP synthase subunit d, mitochondrial-like [K02138]
118835241: ATP synthase subunit d, mitochondrial-like isoform X1 [K02138]
AXIN1 (118831051): (RefSeq) axin-1 isoform X1 [K02157]
BAD (118852834): Bcl-2-antagonist of cell death [K02158]
BAX (118838441): apoptosis regulator BAX [K02159]
BCL2 (118851532): (RefSeq) apoptosis regulator Bcl-2 [K02161]
DKK1 (118830350): dickkopf 1/2/4 [K02165]
DKK4 (118843635): dickkopf 1/2/4 [K02165]
DKK2 (118855460): dickkopf 1/2/4 [K02165]
CALM1 (118828114): (RefSeq) LOW QUALITY PROTEIN: calmodulin-1 [K02183]
CALML4 (118828843): (RefSeq) calmodulin-like protein 4 [K02183]
118831351: calmodulin-1-like [K02183]
118834006: calmodulin-1-like [K02183]
CALML6 (118835477): (RefSeq) calmodulin-like protein 6 [K02183]
CALM3 (118840117): (RefSeq) calmodulin-3 [K02183]
118840414: calmodulin-1-like [K02183]
CALM2 (118842940): (RefSeq) calmodulin-2 [K02183]
118843074: neo-calmodulin-like [K02183]
118850235: calmodulin-1-like [K02183]
118850478: calmodulin-A-like [K02183]
CASP3 (118853359): caspase 3 [K02187; EC 3.4.22.56]
118853360: caspase 3 [K02187; EC 3.4.22.56]
FZD2 (118845521): frizzled 2 [K02235]
COX1 (803526): cytochrome c oxidase subunit 1 [K02256; EC 7.1.1.9]
COX3 (803530): cytochrome c oxidase subunit 3 [K02262]
118853668: cytochrome c oxidase subunit 4 isoform 1, mitochondrial-like [K02263]
118827856: cytochrome c oxidase subunit 6c [K02268]
118857788: uncharacterized protein LOC118857788 [K02270]
118839086: cytochrome c oxidase subunit 7C, mitochondrial [K02272]
DAXX (118858797): death-associated protein 6 [K02308]
FZD3 (118844306): frizzled 3 [K02329]
DVL1 (118837868): segment polarity protein dishevelled [K02353]
DVL3 (118856598): segment polarity protein dishevelled [K02353]
DVL2 (118858288): segment polarity protein dishevelled [K02353]
FZD4 (118839680): frizzled 4 [K02354]
FADD (118852616): FAS-associated death domain protein [K02373]
FZD5 (118849067): frizzled 5/8 [K02375]
FZD8 (118851959): frizzled 5/8 [K02375]
FZD6 (118834371): frizzled 6 [K02376]
FZD7 (118848414): frizzled 1/7 [K02432]
FZD1 (118851931): frizzled 1/7 [K02432]
NFKB1 (118853637): nuclear factor NF-kappa-B p105 subunit [K02580]
PRKCA (118849188): classical protein kinase C alpha type [K02677; EC 2.7.11.13]
118853664: 20S proteasome subunit alpha 6 [K02725; EC 3.4.25.1]
PSMA1 (118854504): 20S proteasome subunit alpha 6 [K02725; EC 3.4.25.1]
PSMA2 (118831886): 20S proteasome subunit alpha 2 [K02726; EC 3.4.25.1]
PSMA3 (118828723): 20S proteasome subunit alpha 7 [K02727; EC 3.4.25.1]
PSMA4 (118829995): 20S proteasome subunit alpha 3 [K02728; EC 3.4.25.1]
PSMA5 (118858169): 20S proteasome subunit alpha 5 [K02729; EC 3.4.25.1]
PSMA6 (118844520): 20S proteasome subunit alpha 1 [K02730; EC 3.4.25.1]
PSMA8 (118831528): 20S proteasome subunit alpha 4 [K02731; EC 3.4.25.1]
PSMA7 (118841359): 20S proteasome subunit alpha 4 [K02731; EC 3.4.25.1]
118830963: 20S proteasome subunit beta 3 [K02735; EC 3.4.25.1]
PSMB3 (118846157): 20S proteasome subunit beta 3 [K02735; EC 3.4.25.1]
118845852: 20S proteasome subunit beta 7 [K02736; EC 3.4.25.1]
PSMB4 (118857232): 20S proteasome subunit beta 7 [K02736; EC 3.4.25.1]
118828009: LOW QUALITY PROTEIN: proteasome subunit beta type-5-like [K02737; EC 3.4.25.1]
118836932: 20S proteasome subunit beta 2 [K02739; EC 3.4.25.1]
PSMB7 (118841513): 20S proteasome subunit beta 2 [K02739; EC 3.4.25.1]
118851647: GTPase HRas [K02833]
HRAS (118853447): GTPase HRas [K02833]
FZD10 (118834477): frizzled 9/10 [K02842]
FZD9 (118857315): frizzled 9/10 [K02842]
118838568: ubiquitin-like [K02927]
118844844: ubiquitin-60S ribosomal protein L40-like [K02927]
118846974: ubiquitin-60S ribosomal protein L40-like [K02927]
118852356: ubiquitin-60S ribosomal protein L40-like [K02927]
118830031: ubiquitin-40S ribosomal protein S27a-like [K02977]
RPS27A (118841518): ubiquitin-40S ribosomal protein S27a [K02977]
118843209: ubiquitin-like [K02977]
118846175: ubiquitin-40S ribosomal protein S27a-like [K02977]
PSMD2 (118856797): 26S proteasome regulatory subunit N1 [K03028]
118852076: 26S proteasome regulatory subunit N10 [K03029]
118833449: 26S proteasome regulatory subunit N11 [K03030]
PSMD14 (118839321): 26S proteasome regulatory subunit N11 [K03030]
PSMD8 (118840404): 26S proteasome regulatory subunit N12 [K03031]
118843341: 26S proteasome regulatory subunit N12 [K03031]
PSMD1 (118856580): 26S proteasome regulatory subunit N2 [K03032]
PSMD3 (118848266): 26S proteasome regulatory subunit N3 [K03033]
PSMD12 (118848141): 26S proteasome regulatory subunit N5 [K03035]
PSMD11 (118856878): 26S proteasome regulatory subunit N6 [K03036]
PSMD6 (118831905): 26S proteasome regulatory subunit N7 [K03037]
PSMD7 (118843853): 26S proteasome regulatory subunit N8 [K03038]
PSMD13 (118855397): 26S proteasome regulatory subunit N9 [K03039]
PSMC2 (118852066): 26S proteasome regulatory subunit T1 [K03061]
PSMC1 (118828753): 26S proteasome regulatory subunit T2 [K03062]
PSMC4 (118839039): 26S proteasome regulatory subunit T3 [K03063]
118837977: 26S proteasome regulatory subunit T4 [K03064]
PSMC6 (118843016): 26S proteasome regulatory subunit T4 [K03064]
PSMC3 (118854414): 26S proteasome regulatory subunit T5 [K03065]
PSMC5 (118846464): 26S proteasome regulatory subunit T6 [K03066]
LRP6 (118849819): low density lipoprotein receptor-related protein 5/6 [K03068]
LRP5 (118853296): low density lipoprotein receptor-related protein 5/6 [K03068]
GSK3B (118838833): glycogen synthase kinase 3 beta [K03083; EC 2.7.11.26]
FRAT2 (118827857): frequently rearranged in advanced T-cell lymphomas 2 [K03096]
CSNK2A1 (118841564): casein kinase II subunit alpha [K03097; EC 2.7.11.1]
CSNK2A2 (118843003): casein kinase II subunit alpha [K03097; EC 2.7.11.1]
TNF (118858032): tumor necrosis factor [K03156]
TNFRSF1A (118852167): tumor necrosis factor receptor superfamily member 1A [K03158]
TRAF2 (118844724): TNF receptor-associated factor 2 [K03173; EC 2.3.2.27]
UBA1 (118833354): ubiquitin-activating enzyme E1 [K03178; EC 6.2.1.45]
WNT1 (118849719): wingless-type MMTV integration site family, member 1 [K03209]
EIF2S1 (118828147): translation initiation factor 2 subunit 1 [K03237]
CAT (118853392): catalase [K03781; EC 1.11.1.6]
CAPN2 (118846451): calpain-2 [K03853; EC 3.4.22.53]
ND1 (803525): NADH-ubiquinone oxidoreductase chain 1 [K03878; EC 7.1.1.2]
ND2 (803527): NADH-ubiquinone oxidoreductase chain 2 [K03879; EC 7.1.1.2]
ND3 (803532): NADH-ubiquinone oxidoreductase chain 3 [K03880; EC 7.1.1.2]
ND4 (803531): NADH-ubiquinone oxidoreductase chain 4 [K03881; EC 7.1.1.2]
ND4L (803528): NADH-ubiquinone oxidoreductase chain 4L [K03882; EC 7.1.1.2]
ND5 (803529): NADH-ubiquinone oxidoreductase chain 5 [K03883; EC 7.1.1.2]
ND6 (803533): NADH-ubiquinone oxidoreductase chain 6 [K03884; EC 7.1.1.2]
NDUFS1 (118846101): NADH dehydrogenase (ubiquinone) Fe-S protein 1 [K03934; EC 7.1.1.2]
NDUFS2 (118858038): NADH dehydrogenase (ubiquinone) Fe-S protein 2 [K03935; EC 7.1.1.2]
NDUFS3 (118852895): NADH dehydrogenase (ubiquinone) Fe-S protein 3 [K03936; EC 7.1.1.2]
NDUFS4 (118851019): NADH dehydrogenase (ubiquinone) Fe-S protein 4 [K03937]
NDUFS5 (118835620): NADH dehydrogenase [ubiquinone] iron-sulfur protein 5 [K03938]
NDUFS7 (118833848): NADH dehydrogenase (ubiquinone) Fe-S protein 7 [K03940; EC 7.1.1.2]
NDUFS8 (118853694): NADH dehydrogenase (ubiquinone) Fe-S protein 8 [K03941; EC 7.1.1.2]
NDUFV1 (118855388): NADH dehydrogenase (ubiquinone) flavoprotein 1 [K03942; EC 7.1.1.2]
NDUFV2 (118845956): NADH dehydrogenase (ubiquinone) flavoprotein 2 [K03943; EC 7.1.1.2]
118857234: NADH dehydrogenase (ubiquinone) flavoprotein 2 [K03943; EC 7.1.1.2]
NDUFV3 (118838494): NADH dehydrogenase (ubiquinone) flavoprotein 3 [K03944]
